A KEGG organism pathway
Organism: Pseudoduganella albidiflava (Prokaryotes > Bacteria > Betaproteobacteria > Pseudoduganella)
Derived from the reference map by orthology, which does not show that the pathway is active here.
Only part of this genome's gene assignments is listed here.

Reactions:
- Limonene-1,2-epoxide => Limonene-1,2-diol. Limonene-1,2-epoxide + H2O <=> Limonene-1,2-diol (R05784, EC 3.3.2.8). Catalysed by limonene-1,2-epoxide hydrolase: EYF70_22060.
- (4S)-Limonene-1,2-epoxide => (1R,2R,4S)-Limonene-1,2-diol. (4S)-Limonene-1,2-epoxide + H2O <=> (1R,2R,4S)-Limonene-1,2-diol (R09387, EC 3.3.2.8). Catalysed by limonene-1,2-epoxide hydrolase: EYF70_22060.

This pathway is Limonene and pinene degradation - Pseudoduganella albidiflava.
KEGG pathway mali00903
Class: Metabolism > Metabolism of terpenoids and polyketides
